# Selenocompound metabolism - Plutella xylostella (diamondback moth)
KEGG pathway pxy00450
Organism: Plutella xylostella (diamondback moth) (Eukaryotes > Animals > Insects > Lepidoptera)
Derived from the reference map by orthology, which does not show that the pathway is active here.
Class: Metabolism > Metabolism of other amino acids

## Reactions
- Hydrogen selenide => Selenophosphoric acid. ATP + Hydrogen selenide + H2O <=> AMP + Selenophosphoric acid + Orthophosphate (R03595, EC 2.7.9.3). Catalysed by selenide, water dikinase: Sps1 (105387950).
- Selenate => Adenylyl selenate. ATP + Selenate <=> Diphosphate + Adenylyl selenate (R04929, EC 2.7.7.4). Catalysed by 3'-phosphoadenosine 5'-phosphosulfate synthase: Papss (105395544).
- Se-Methyl-L-selenocysteine => Methaneselenol. Se-Methyl-L-selenocysteine + H2O <=> Pyruvate + Ammonia + Methaneselenol (R09366, EC 4.4.1.1, 4.4.1.13). Catalysed by kynurenine---oxoglutarate transaminase / cysteine-S-conjugate beta-lyase / glutamine---phenylpyruvate transaminase: Kyat (105380713); cystathionine gamma-lyase: Cth (105396734).
- Se-Methyl-L-selenocysteine => Methylselenopyruvate. Se-Methyl-L-selenocysteine + 4-Methylthio-2-oxobutanoic acid <=> Methylselenopyruvate + L-Methionine (R09373, EC 2.6.1.-). Catalysed by kynurenine---oxoglutarate transaminase / cysteine-S-conjugate beta-lyase / glutamine---phenylpyruvate transaminase: Kyat.
- L-Selenocystathionine => Selenohomocysteine. L-Selenocystathionine + H2O <=> Selenohomocysteine + Ammonia + Pyruvate (R04941, EC 4.4.1.13). Catalysed by kynurenine---oxoglutarate transaminase / cysteine-S-conjugate beta-lyase / glutamine---phenylpyruvate transaminase: Kyat.
- L-Selenomethionine => Methaneselenol. L-Selenomethionine + H2O <=> Methaneselenol + Ammonia + 2-Oxobutanoate (R04770, EC 4.4.1.1). Catalysed by cystathionine gamma-lyase: Cth.
- L-Selenomethionine => Selenomethionyl-tRNA(Met). ATP + L-Selenomethionine + tRNA(Met) <=> AMP + Diphosphate + Selenomethionyl-tRNA(Met) (R04773, EC 6.1.1.10). Catalysed by methionyl-tRNA synthetase: MetRS-m (105379988), MetRS (105398623).
- Selenite => Hydrogen selenide. Hydrogen selenide + 3 NADP+ + 3 H2O <=> Selenite + 3 NADPH + 5 H+ (R03596, EC 1.8.1.9). Catalysed by thioredoxin reductase (NADPH): Trxr1 (105382938).
- Methylselenic acid => Methaneselenol. 2 NADPH + 2 H+ + Methylselenic acid <=> 2 NADP+ + 2 H2O + Methaneselenol (R09372, EC 1.8.1.9). Catalysed by thioredoxin reductase (NADPH): Trxr1.
